Organism: Oceanibaculum pacificum. Proteins placed by automatic annotation (unreviewed entries).

Member: D-alanine--D-alanine ligase (EC 6.3.2.4). Genes: ddl (AUP43_10455, A0A154W0J4)
  2 D-alanine + ATP = D-alanyl-D-alanine + ADP + phosphate + H(+) [RHEA:11224]
Member: UDP-N-acetylmuramate dehydrogenase (EC 1.3.1.98). Genes: murB (AUP43_10450, A0A154W0H2)
  UDP-N-acetyl-alpha-D-muramate + NADP(+) = UDP-N-acetyl-3-O-(1-carboxyvinyl)-alpha-D-glucosamine + NADPH + H(+) [RHEA:12248]
Member: UDP-N-acetylmuramoyl-L-alanine--D-glutamate ligase (EC 6.3.2.9). Genes: murD (AUP43_10430, A0A154W084)
  UDP-N-acetyl-alpha-D-muramoyl-L-alanine + D-glutamate + ATP = UDP-N-acetyl-alpha-D-muramoyl-L-alanyl-D-glutamate + ADP + phosphate + H(+) [RHEA:16429]
Member: UDP-N-acetylglucosamine 1-carboxyvinyltransferase (EC 2.5.1.7). Genes: murA (AUP43_16465, A0A154WFY7)
  phosphoenolpyruvate + UDP-N-acetyl-alpha-D-glucosamine = UDP-N-acetyl-3-O-(1-carboxyvinyl)-alpha-D-glucosamine + phosphate [RHEA:18681]
Member: UDP-N-acetylmuramate--L-alanine ligase (EC 6.3.2.8). Genes: murC (AUP43_10445, A0A154W0M9)
  UDP-N-acetyl-alpha-D-muramate + L-alanine + ATP = UDP-N-acetyl-alpha-D-muramoyl-L-alanine + ADP + phosphate + H(+) [RHEA:23372]
Member: UDP-N-acetylmuramoyl-L-alanyl-D-glutamate--2,6-diaminopimelate ligase (EC 6.3.2.13). Genes: murE (AUP43_10415, A0A154W0H3)
  UDP-N-acetyl-alpha-D-muramoyl-L-alanyl-D-glutamate + meso-2,6-diaminopimelate + ATP = UDP-N-acetyl-alpha-D-muramoyl-L-alanyl-gamma-D-glutamyl-meso-2,6-diaminopimelate + ADP + phosphate + H(+) [RHEA:23676]
Member: peptidoglycan glycosyltransferase (EC 2.4.99.28). Genes: AUP43_03870 (A0A154VAD0), mtgA (AUP43_11925, A0A154VUG2), mrdB (AUP43_07450, A0A154W6Z1)
  [GlcNAc-(1->4)-Mur2Ac(oyl-L-Ala-gamma-D-Glu-L-Lys-D-Ala-D-Ala)](n)-di-trans,octa-cis-undecaprenyl diphosphate + beta-D-GlcNAc-(1->4)-Mur2Ac(oyl-L-Ala-gamma-D-Glu-L-Lys-D-Ala-D-Ala)-di-trans,octa-cis-undecaprenyl diphosphate = [GlcNAc-(1->4)-Mur2Ac(oyl-L-Ala-gamma-D-Glu-L-Lys-D-Ala-D-Ala)](n+1)-di-trans,octa-cis-undecaprenyl diphosphate + di-trans,octa-cis-undecaprenyl diphosphate + H(+) [RHEA:23708]
Member: UDP-N-acetylmuramoyl-tripeptide--D-alanyl-D-alanine ligase (EC 6.3.2.10). Genes: murF (AUP43_10420, A0A154W067)
  D-alanyl-D-alanine + UDP-N-acetyl-alpha-D-muramoyl-L-alanyl-gamma-D-glutamyl-meso-2,6-diaminopimelate + ATP = UDP-N-acetyl-alpha-D-muramoyl-L-alanyl-gamma-D-glutamyl-meso-2,6-diaminopimeloyl-D-alanyl-D-alanine + ADP + phosphate + H(+) [RHEA:28374]
Member: phospho-N-acetylmuramoyl-pentapeptide-transferase (EC 2.7.8.13). Genes: mraY (AUP43_10425, A0A154W0M0)
  UDP-N-acetyl-alpha-D-muramoyl-L-alanyl-gamma-D-glutamyl-meso-2,6-diaminopimeloyl-D-alanyl-D-alanine + di-trans,octa-cis-undecaprenyl phosphate = di-trans,octa-cis-undecaprenyl diphospho-N-acetyl-alpha-D-muramoyl-L-alanyl-D-glutamyl-meso-2,6-diaminopimeloyl-D-alanyl-D-alanine + UMP [RHEA:28386]
Member: undecaprenyldiphospho-muramoylpentapeptide beta-N-acetylglucosaminyltransferase (EC 2.4.1.227). Genes: murG (AUP43_10440, A0A154W0G5)
  di-trans,octa-cis-undecaprenyl diphospho-N-acetyl-alpha-D-muramoyl-L-alanyl-D-glutamyl-meso-2,6-diaminopimeloyl-D-alanyl-D-alanine + UDP-N-acetyl-alpha-D-glucosamine = di-trans,octa-cis-undecaprenyl diphospho-[N-acetyl-alpha-D-glucosaminyl-(1->4)]-N-acetyl-alpha-D-muramoyl-L-alanyl-D-glutamyl-meso-2,6-diaminopimeloyl-D-alanyl-D-alanine + UDP + H(+) [RHEA:31227]
Other members. Genes: AUP43_00975 (A0A154W8P6), murJ (AUP43_18255, A0A154WB13)

Pathway: peptidoglycan biosynthesis (cell wall biogenesis) in Oceanibaculum pacificum.
